Organism: Geotrichum candidum. Proteins placed by automatic annotation (unreviewed entries).

Sub-pathway: allantoate from (S)-allantoin
Step 1 of 1: allantoinase (EC 3.5.2.5). Genes: BN980_GECA05s02606g (A0A0J9X8K6), BN980_GECA05s01792g (A0A0J9X9G7)
  (S)-allantoin + H2O = allantoate + H(+) [RHEA:17029]

Pathway: (S)-allantoin degradation (nitrogen metabolism) in Geotrichum candidum.
